Degradation of flavonoids - Paraburkholderia phenoliruptrix
KEGG pathway bpx00946
Organism: Paraburkholderia phenoliruptrix (Prokaryotes > Bacteria > Betaproteobacteria > Paraburkholderia)
Genes are placed on KEGG's reference pathway by orthology. The organism may not use every step.
Class: Metabolism > Biosynthesis of other secondary metabolites

[Reactions]
  Naringenin <=> 5,7,8-Trihydroxy-2-(4-hydroxyphenyl)-2,3-dihydro-4H-chromen-4-one (R13074). Catalysed by naringenin degradation protein FdeD: BUPH_02493.
  5,7,8-Trihydroxy-2-(4-hydroxyphenyl)-2,3-dihydro-4H-chromen-4-one <=> (2E,4E)-2,4-Dihydroxy-4-[6-(4-hydroxyphenyl)-2,4-dioxodihydro-2H-pyran-3(4H)-ylidene]but-2-enoate (R13075). Catalysed by naringenin degradation protein FdeC: BUPH_02494.
